Organism: Zea mays
Source: MapMan bin assignment (MapMan store resource 537)

Genes assigned to this bin (6):
LOC100272353, LOC100286386, LOC103639280, LOC103641278, LOC541618, LOC542144

MapMan bin: Cell division > cytokinesis > phragmoplast disassembly > NACK-PQR signalling pathway > MAP-kinase (NRK/MPK)
Identifier: 13.4.4.1.4
Parent bin: Cell division > cytokinesis > phragmoplast disassembly > NACK-PQR signalling pathway
